Phosphatidylglycerol biosynthesis in Enterococcus asini ATCC 700915

Class: Phospholipid metabolism. Proteins placed by automatic annotation (unreviewed entries).

Sub-pathway: phosphatidylglycerol from CDP-diacylglycerol
Step 1 of 2: CDP-diacylglycerol--glycerol-3-phosphate 1-phosphatidyltransferase (EC 2.7.8.5). Genes: UAS_02262 (R2PMB7)
  a CDP-1,2-diacyl-sn-glycerol + sn-glycerol 3-phosphate = a 1,2-diacyl-sn-glycero-3-phospho-(1'-sn-glycero-3'-phosphate) + CMP + H(+) [RHEA:12593]
